Threonine biosynthesis in uncultured Candidatus Poseidoniales archaeon

Genome GCA_000246735.1 (Thermoplasmatota); 1 of 3 orthologous groups present.

- ThrC, Threonine synthase (COG0498; EC 4.2.3.1): MG2_1765 (EHR77353.1, 392 aa)
Not found in this genome: ThrB (COG0083), SrkA (COG2334)
